One subsystem of EMBL GEMs Dietzia maris DSM 43672, a genome-scale metabolic model of Dietzia maris DSM 43672: 3 reactions and 6 genes.
The model file names no subsystems; reactions are grouped by the subsystem or pathway that their identifiers have in BiGG, VMH, KEGG or MetaCyc, so a group may be only a fragment of its pathway.

- H2O + (R)-S-Lactoylglutathione → Reduced glutathione + H+ + D-Lactate in the cytosol. Hydroxyacylglutathione hydrolase (EC 3.1.2.6), encoded by WP_061228781.1 or WP_061916809.1 or WP_063935060.1.
- Dihydroxyacetone phosphate → Methylglyoxal + Phosphate in the cytosol. Methylglyoxal synthase (EC 4.2.3.3), encoded by WP_061228427.1 (can also be spontaneous).
- H+ + Methylglyoxal + NADPH → Acetol + NADP+ in the cytosol. Aldose reductase (methylglyoxal) (EC 1.1.1.-), encoded by WP_017836463.1 or WP_061915136.1.

Genes: WP_017836463.1, WP_061915136.1, WP_061228781.1, WP_061916809.1, WP_063935060.1, WP_061228427.1

Subsystem: Methylglyoxal Metabolism